Organism: Mus musculus (translated from human by orthology)
Evidence: text mining, prediction, high-throughput screens or automatic expansion of pathway diagrams; not curated as such by hand

Text-mined or predicted regulation:
1. Transcription factors without a cited paper, each regulates transcription of [this gene product]: Ctcf, E2f1, Egr1, Ets1, Foxa1, Stat1 [PAZAR, DoRothEA confidence D]

Target: Fbxo3
Identifier: Q9DC63
Protein name: F-box only protein 3